UDP-N-acetyl-alpha-D-glucosamine biosynthesis in Terriglobus saanensis SP1PR4

Class: Nucleotide-sugar biosynthesis. Proteins placed by automatic annotation (unreviewed entries).

Sub-pathway: UDP-N-acetyl-alpha-D-glucosamine from N-acetyl-alpha-D-glucosamine 1-phosphate
Step 1 of 1: UDP-N-acetylglucosamine diphosphorylase (EC 2.7.7.23); glucosamine-1-phosphate N-acetyltransferase (EC 2.3.1.157). Genes: glmU (AciPR4_1336, E8V005)
  N-acetyl-alpha-D-glucosamine 1-phosphate + UTP + H(+) = UDP-N-acetyl-alpha-D-glucosamine + diphosphate [RHEA:13509]
  alpha-D-glucosamine 1-phosphate + acetyl-CoA = N-acetyl-alpha-D-glucosamine 1-phosphate + CoA + H(+) [RHEA:13725]
